# Clade-specific metabolism > Brassicaceae > glucosinolate degradation

Organism: Oryza sativa Kitaake
Source: MapMan bin assignment (PLAZA 5.0)

Clade-specific metabolism > Brassicaceae > glucosinolate degradation > nitrilase (2):
OsKitaake02g260100, OsKitaake02g260000

Identifier: 30.1.2
Parent bin: Clade-specific metabolism > Brassicaceae
Child terms with annotated genes: Clade-specific metabolism > Brassicaceae > glucosinolate degradation > nitrilase (2)
